Organism: Citrifermentans bremense. Proteins placed by automatic annotation (unreviewed entries).

Member: UDP-glucose 4-epimerase (EC 5.1.3.2). Genes: GEOBRER4_n1034 (A0A6S6M3N6)
  UDP-alpha-D-glucose = UDP-alpha-D-galactose [RHEA:22168]

Pathway: galactose metabolism (carbohydrate metabolism) in Citrifermentans bremense.
